beta-Alanine metabolism - Nocardioides dokdonensis
KEGG pathway ndk00410
Organism: Nocardioides dokdonensis (Prokaryotes > Bacteria > Actinomycetota > Nocardioides)
Genes are placed on KEGG's reference pathway by orthology. The organism may not use every step.
Class: Metabolism > Metabolism of other amino acids

[Reactions]
Propanoyl-CoA <=> Propenoyl-CoA. Propanoyl-CoA + Oxygen <=> Propenoyl-CoA + Hydrogen peroxide (R12356, EC 1.3.3.6). Catalysed by acyl-CoA oxidase: I601_1658.
Propenoyl-CoA <=> 3-Hydroxypropionyl-CoA. 3-Hydroxypropionyl-CoA <=> Propenoyl-CoA + H2O (R03045, EC 4.2.1.17). Catalysed by enoyl-CoA hydratase: echA8_3 (I601_3873); 3-hydroxyacyl-CoA dehydrogenase / enoyl-CoA hydratase / 3-hydroxybutyryl-CoA epimerase: fadJ (I601_1115).
3-Oxopropanoate => Acetyl-CoA. 3-Oxopropanoate + CoA + NAD+ <=> Acetyl-CoA + CO2 + NADH + H+ (R00705, EC 1.2.1.18, 1.2.1.27). Catalysed by malonate-semialdehyde dehydrogenase (acetylating) / methylmalonate-semialdehyde dehydrogenase: mmsA (I601_1421).
3-Oxopropanoate => Acetyl-CoA. 3-Oxopropanoate + CoA + NADP+ <=> Acetyl-CoA + CO2 + NADPH + H+ (R00706, EC 1.2.1.18). Catalysed by malonate-semialdehyde dehydrogenase (acetylating) / methylmalonate-semialdehyde dehydrogenase: mmsA.
beta-Alanine <=> 3-Oxopropanoate. beta-Alanine + 2-Oxoglutarate <=> 3-Oxopropanoate + L-Glutamate (R00908, EC 2.6.1.19, 2.6.1.55). Catalysed by 4-aminobutyrate aminotransferase / (S)-3-amino-2-methylpropionate transaminase / 5-aminovalerate transaminase: davT_1 (I601_2590), davT_2 (I601_2861); taurine---2-oxoglutarate transaminase: tpa_1 (I601_1422).
beta-Alanine => Pantothenate. ATP + (R)-Pantoate + beta-Alanine <=> AMP + Diphosphate + Pantothenate (R02473, EC 6.3.2.1). Catalysed by pantoate--beta-alanine ligase: panC (I601_1682).
L-Aspartate => beta-Alanine. L-Aspartate <=> beta-Alanine + CO2 (R00489, EC 4.1.1.11). Catalysed by aspartate 1-decarboxylase: panD (I601_1683).
3-Ureidopropionate <=> beta-Alanine. 3-Ureidopropionate + H2O <=> beta-Alanine + CO2 + Ammonia (R00905, EC 3.5.1.6). Catalysed by beta-ureidopropionase / N-carbamoyl-L-amino-acid hydrolase: amaB (I601_0967).
3-Aminopropanal => beta-Alanine. 3-Aminopropanal + NAD+ + H2O <=> beta-Alanine + NADH + H+ (R00904, EC 1.2.1.3). Catalysed by aldehyde dehydrogenase (NAD+): ald_1 (I601_0647), geoB (I601_0325), aldA (I601_0232), I601_0648.
4-Aminobutyraldehyde => 4-Aminobutanoate. 4-Aminobutyraldehyde + NAD+ + H2O <=> 4-Aminobutanoate + NADH + H+ (R02549, EC 1.2.1.3). Catalysed by aldehyde dehydrogenase (NAD+): ald_1, geoB, aldA, I601_0648.
